Organism: Prasinoderma coloniale
Source: MapMan bin assignment (PLAZA 5.0)

Genes assigned to this bin (1):
- PRCOL_00001031

MapMan bin: RNA processing > pre-mRNA splicing > spliceosome-associated non-snRNP MOS4-associated complex (MAC) > associated components > component Prp17
Identifier: 16.2.5.2.11
Parent bin: RNA processing > pre-mRNA splicing > spliceosome-associated non-snRNP MOS4-associated complex (MAC) > associated components
